AGORA2 Bacteroides uniformis ERR2230119: Fructose and mannose metabolism
Organism: Bacteroides uniformis ERR2230119
15 reactions and 20 genes.

1. D-Fructose 1-Phosphate D-Glyceraldehyde-3-Phosphate-Lyase (FBA2), EC 4.1.2.13
   D-Fructose 1-phosphate ⇌ Dihydroxyacetone phosphate + D-Glyceraldehyde  (cytosol)
   Genes: ERR2230119.contigs.RAST.CDS.1649

2. Rhamnulose-1-phosphate aldolase (RMPA), EC 4.1.2.19
   L-Rhamnulose 1-phosphate ⇌ Dihydroxyacetone phosphate + (S)-lactaldehyde  (cytosol)
   Genes: ERR2230119.contigs.RAST.CDS.4279

3. L-fucose isomerase (FCI), EC 5.3.1.25
   L-fucose ⇌ L-fuculose  (cytosol)
   Genes: ERR2230119.contigs.RAST.CDS.37

4. Hexokinase (D-Mannose:ATP) (HEX4), EC 2.7.1.1, 2.7.1.7
   ATP + D-Mannose → ADP + H+ + D-Mannose 6-phosphate  (cytosol)

5. Mannose-6-Phosphate Isomerase (MAN6PI), EC 5.3.1.8
   D-Mannose 6-phosphate ⇌ D-Fructose 6-phosphate  (cytosol)
   Genes: ERR2230119.contigs.RAST.CDS.1536

6. Phosphomannomutase (PMANM), EC 5.4.2.8
   D-Mannose 1-phosphate ⇌ D-Mannose 6-phosphate  (cytosol)
   Genes: ERR2230119.contigs.RAST.CDS.1044

7. Mannose-1-Phosphate Guanylyltransferase (GDP) (MAN1PT2), EC 2.7.7.22
   GDP + H+ + D-Mannose 1-phosphate → GDP-alpha-D-mannose(2-) + phosphate  (cytosol)
   Genes: ERR2230119.contigs.RAST.CDS.1715

8. GDP-D-Mannose Dehydratase (GMAND), EC 4.2.1.47
   GDP-alpha-D-mannose(2-) → GDP-4-dehydro-6-deoxy-alpha-D-mannose(2-) + H2O  (cytosol)
   Genes: ERR2230119.contigs.RAST.CDS.3284 or ERR2230119.contigs.RAST.CDS.3231

9. GDP-L-Fucose Synthase (GFUCS), EC 1.1.1.271
   GDP-4-dehydro-6-deoxy-alpha-D-mannose(2-) + H+ + NADPH → GDP-L-fucose(2-) + NADP+  (cytosol)
   Genes: ERR2230119.contigs.RAST.CDS.3281 or ERR2230119.contigs.RAST.CDS.3232

10. Alpha-galactosidase (EC 3.2.1.22) (MANA4)
   H2O + mannotriose (beta-1,4) ⇌ D-Galactose + Melibiose  (cytosol)
   Genes: ERR2230119.contigs.RAST.CDS.3353 or ERR2230119.contigs.RAST.CDS.2846 or ERR2230119.contigs.RAST.CDS.3354 or ERR2230119.contigs.RAST.CDS.3204 or ERR2230119.contigs.RAST.CDS.3701

11. D-psicose 3-epimerase (PSICSE)
   D-Psicose ⇌ D-Fructose  (cytosol)

12. Hexokinase (D-Fructose:ATP) (HEX7), EC 2.7.1.1, 2.7.1.4
   ATP + D-Fructose → ADP + D-Fructose 6-phosphate + H+  (cytosol)
   Genes: ERR2230119.contigs.RAST.CDS.1852 or ERR2230119.contigs.RAST.CDS.1311

13. xylose isomerase (XYLI2), EC 5.3.1.5
   D-glucose ⇌ D-Fructose  (cytosol)
   Genes: ERR2230119.contigs.RAST.CDS.1996

14. L-rhamnose isomerase (RMI), EC 5.3.1.14
   L-Rhamnose ⇌ L-Rhamnulose  (cytosol)
   Genes: ERR2230119.contigs.RAST.CDS.4277

15. rhamnulokinase (RMK), EC 2.7.1.5
   ATP + L-Rhamnulose → ADP + H+ + L-Rhamnulose 1-phosphate  (cytosol)
   Genes: ERR2230119.contigs.RAST.CDS.4276

Genes: ERR2230119.contigs.RAST.CDS.1649, ERR2230119.contigs.RAST.CDS.37, ERR2230119.contigs.RAST.CDS.3281, ERR2230119.contigs.RAST.CDS.3232, ERR2230119.contigs.RAST.CDS.3284, ERR2230119.contigs.RAST.CDS.3231, ERR2230119.contigs.RAST.CDS.1852, ERR2230119.contigs.RAST.CDS.1311, ERR2230119.contigs.RAST.CDS.1715, ERR2230119.contigs.RAST.CDS.1536, ERR2230119.contigs.RAST.CDS.3353, ERR2230119.contigs.RAST.CDS.2846, ERR2230119.contigs.RAST.CDS.3354, ERR2230119.contigs.RAST.CDS.3204, ERR2230119.contigs.RAST.CDS.3701, ERR2230119.contigs.RAST.CDS.1044, ERR2230119.contigs.RAST.CDS.4277, ERR2230119.contigs.RAST.CDS.4276, ERR2230119.contigs.RAST.CDS.4279, ERR2230119.contigs.RAST.CDS.1996